# Vesicle trafficking > post-Golgi trafficking > vesicle tethering > RAB5-RAB7-dependent pathway > RAB5 plant-specific effector (PUF2)

Organism: Oropetium thomaeum
Source: MapMan bin assignment (PLAZA 5.0)

Genes assigned to this bin (1):
- Ot_Chr2_g06362

Identifier: 22.3.4.5.4
Parent bin: Vesicle trafficking > post-Golgi trafficking > vesicle tethering > RAB5-RAB7-dependent pathway
